Organism: Shewanella denitrificans OS217. Proteins placed by automatic annotation (unreviewed entries).

Member: 3-demethylubiquinol 3-O-methyltransferase (EC 2.1.1.64); 2-polyprenyl-6-hydroxyphenol methylase (EC 2.1.1.222). Genes: ubiG (Sden_1949, Q12MU4)
  a 3-demethylubiquinol + S-adenosyl-L-methionine = a ubiquinol + S-adenosyl-L-homocysteine + H(+) [RHEA:44380]
  a 3-(all-trans-polyprenyl)benzene-1,2-diol + S-adenosyl-L-methionine = a 2-methoxy-6-(all-trans-polyprenyl)phenol + S-adenosyl-L-homocysteine + H(+) [RHEA:31411]
Other members. Genes: ubiT (Sden_1040, Q12QE8), ubiU (Sden_1039, Q12QE9), ubiV (Sden_1038, Q12QF0), Sden_0832 (Q12R05), Sden_0831 (Q12R06), Sden_0817 (Q12R20), ubiJ (Sden_0460, Q12S24), ubiK (Sden_0405, Q12S78)

Pathway: ubiquinone biosynthesis (cofactor biosynthesis) in Shewanella denitrificans OS217.
